A KEGG organism pathway
Organism: Anopheles maculipalpis (Eukaryotes > Animals > Insects > Diptera)
The steps and any description are KEGG's general ones. This genome's genes are matched to them by orthology.
Only part of this genome's gene assignments is listed here.

Interactions and regulation (reference wiring, genes placed by orthology)
* mei-41 phosphorylates Fancm and FANCI.
* The complex of Usp1 + 126555962 [WDR48] inhibits Fancl.
* The complex of Fancm + Fancl ubiquitinates FANCI and Fancd2.
* Fancd2 activates 126561299 [BRCA2].
* 126561299 [BRCA2] activates spn-A.
* The complex of Blm + 126567977 [RMI1] + Top3beta/Top3alpha binds Fancm and RpA-70/RPA2/126565645 [RPA3].
* 126561299 [BRCA2] activates 126567195 [RAD51L2].

Genes
* DNApol-zeta (126559627): DNA polymerase zeta catalytic subunit [K02350; EC 2.7.7.7]
* Top3beta (126557077): DNA topoisomerase 3-beta [K03165; EC 5.6.2.1]
* Top3alpha (126563990): DNA topoisomerase 3-alpha [K03165; EC 5.6.2.1]
* DNApol-eta (126557081): DNA polymerase eta [K03509; EC 2.7.7.7]
* PolI (126557233): DNA polymerase iota [K03510; EC 2.7.7.7]
* Rev1 (126561462): DNA repair protein REV1 [K03515; EC 2.7.7.-]
* spn-A (126558494): DNA repair protein RAD51 [K04482]
* mei-41 (126556570): serine/threonine-protein kinase ATR [K06640; EC 2.7.11.1]
* RpA-70 (126557472): replication factor A1 [K07466]
* Mlh1 (126568693): DNA mismatch repair protein MLH1 [K08734]
* 126561299: breast cancer 2 susceptibility protein [K08775]
* mus81 (126565868): crossover junction endonuclease MUS81 [K08991; EC 3.1.22.-]
* Fancl (126560740): uncharacterized protein LOC126560740 [K10606; EC 2.3.2.27]
* RPA2 (126565743): replication factor A2 [K10739]
* 126565645: replication factor A3 [K10740]
* mei-9 (126556909): DNA excision repair protein ERCC-4 [K10848; EC 3.1.-.-]
* Ercc1 (126559583): DNA excision repair protein ERCC-1 [K10849]
* Pms2 (126561021): DNA mismatch repair protein PMS2 [K10858]
* 126567195: RAD51-like protein 2 [K10870]
* Fancd2 (126568758): fanconi anemia group D2 protein [K10891]
* FANCI (126563831): fanconi anemia group I protein [K10895]
* Fancm (126565375): fanconi anemia group M protein [K10896]
* Blm (126559665): recQ-like DNA helicase Blm [K10901; EC 5.6.2.4]
* 126567977: RecQ-mediated genome instability protein 1 [K10990]
* Usp1 (126568055): uncharacterized protein LOC126568055 [K11832; EC 3.4.19.12]
* slx1 (126558430): structure-specific endonuclease subunit SLX1 [K15078; EC 3.6.1.-]
* 126555962: WD repeat-containing protein 48 [K15361]

Name of this pathway: Fanconi anemia pathway - Anopheles maculipalpis
KEGG pathway amap03460
Class: Genetic Information Processing > Replication and repair
